Protein homeostasis > ubiquitin-proteasome system > ubiquitin-fold protein conjugation > Cullin-based ubiquitylation complexes > CUL4-DDB1 E3 ubiquitin ligase complexes > substrate adaptor activities > COP1-SPA substrate adaptor subcomplex
Olea europaea, MapMan bin assignment (PLAZA 5.0)

Identifier: 19.2.2.8.3.4.4
Parent bin: Protein homeostasis > ubiquitin-proteasome system > ubiquitin-fold protein conjugation > Cullin-based ubiquitylation complexes > CUL4-DDB1 E3 ubiquitin ligase complexes > substrate adaptor activities
Child terms with annotated genes: Protein homeostasis > ubiquitin-proteasome system > ubiquitin-fold protein conjugation > Cullin-based ubiquitylation complexes > CUL4-DDB1 E3 ubiquitin ligase complexes > substrate adaptor activities > COP1-SPA substrate adaptor subcomplex > component COP1 (2); Protein homeostasis > ubiquitin-proteasome system > ubiquitin-fold protein conjugation > Cullin-based ubiquitylation complexes > CUL4-DDB1 E3 ubiquitin ligase complexes > substrate adaptor activities > COP1-SPA substrate adaptor subcomplex > regulator component SPA (3)

Protein homeostasis > ubiquitin-proteasome system > ubiquitin-fold protein conjugation > Cullin-based ubiquitylation complexes > CUL4-DDB1 E3 ubiquitin ligase complexes > substrate adaptor activities > COP1-SPA substrate adaptor subcomplex > component COP1 (2):
Oeu019896.1, Oeu003164.1

Protein homeostasis > ubiquitin-proteasome system > ubiquitin-fold protein conjugation > Cullin-based ubiquitylation complexes > CUL4-DDB1 E3 ubiquitin ligase complexes > substrate adaptor activities > COP1-SPA substrate adaptor subcomplex > regulator component SPA (3):
Oeu046820.2, Oeu051066.1, Oeu063536.1
